L-tyrosine biosynthesis in Demequina lutea

Class: Amino-acid biosynthesis. Proteins placed by automatic annotation (unreviewed entries).

Sub-pathway: (4-hydroxyphenyl)pyruvate from prephenate (NAD(+) route)
Step 1 of 1: prephenate dehydrogenase (EC 1.3.1.12). Genes: BKA03_001631 (A0A7Y9Z9X6)
  prephenate + NAD(+) = 3-(4-hydroxyphenyl)pyruvate + CO2 + NADH [RHEA:13869]
